Fatty acid biosynthesis in Aestuariibaculum marinum

Class: Lipid metabolism. Proteins placed by automatic annotation (unreviewed entries).

Member: beta-ketoacyl-[acyl-carrier-protein] synthase III (EC 2.3.1.180). Genes: fabH (ICJ85_07355, A0A8J6PT20), fabH (ICJ85_04485, A0A8J6U367)
  malonyl-[ACP] + acetyl-CoA + H(+) = 3-oxobutanoyl-[ACP] + CO2 + CoA [RHEA:12080]
Member: 3-oxoacyl-[acyl-carrier-protein] reductase (EC 1.1.1.100). Genes: fabG (ICJ85_01885, A0A8J6U1C4)
  a (3R)-hydroxyacyl-[ACP] + NADP(+) = a 3-oxoacyl-[ACP] + NADPH + H(+) [RHEA:17397]
Member: beta-ketoacyl-[acyl-carrier-protein] synthase I (EC 2.3.1.41); beta-ketoacyl-[acyl-carrier-protein] synthase II (EC 2.3.1.179). Genes: fabF (ICJ85_04215, A0A8J6Q3A5)
  a fatty acyl-[ACP] + malonyl-[ACP] + H(+) = a 3-oxoacyl-[ACP] + holo-[ACP] + CO2 [RHEA:22836]
  (9Z)-hexadecenoyl-[ACP] + malonyl-[ACP] + H(+) = 3-oxo-(11Z)-octadecenoyl-[ACP] + holo-[ACP] + CO2 [RHEA:55040]
Other members. Genes: acpP (ICJ85_04220, A0A8J6PQR5), ICJ85_04480 (A0A8J6Q1H6)
